A KEGG organism pathway
Organism: Bacillus amyloliquefaciens XH7 (Prokaryotes > Bacteria > Bacilli > Bacillus)
The steps and any description are KEGG's general ones. This genome's genes are matched to them by orthology.

Genes:
- htpG (BAXH7_04113): heat shock protein 90 [K04079]
- BAXH7_t04243: tRNA-Met [K14230]
- BAXH7_t04264: tRNA-Met [K14230]
- BAXH7_t04270: tRNA-Met [K14230]
- BAXH7_t04300: tRNA-Met [K14230]
- BAXH7_t04301: tRNA-Met [K14230]
- BAXH7_t04303: tRNA-Met [K14230]
- dnaK (BAXH7_02668): molecular chaperone DnaK [K04043]
- groEL (BAXH7_00589): chaperonin large subunit [K04077; EC 5.6.1.7]
- ykqA (BAXH7_02020): hypothetical protein [K07232; EC 4.3.2.7]

This pathway is Integrated stress response (ISR) signaling pathway - Bacillus amyloliquefaciens XH7.
KEGG pathway bxh04156
Class: Cellular Processes > Cell growth and death
